Organism: Solanum lycopersicum
Source: MapMan bin assignment (MapMan store resource 539)

Genes assigned to this bin (1):
- LOC101266526 (trafficking protein particle complex II-specific subunit 120 homolog)

MapMan bin: Vesicle trafficking > multi-pathway trafficking regulation > vesicle tethering > TRAPP-II complex-specific components > component TRS120/VAN4
Identifier: 22.5.2.6.1
Parent bin: Vesicle trafficking > multi-pathway trafficking regulation > vesicle tethering > TRAPP-II complex-specific components
